One subsystem of EMBL GEMs Halomonas gudaonensis CGMCC 1 6133, a genome-scale metabolic model of Halomonas gudaonensis CGMCC 1 6133: 12 reactions and 19 genes.
The model file names no subsystems; reactions are grouped by the subsystem or pathway that their identifiers have in BiGG, VMH, KEGG or MetaCyc, so a group may be only a fragment of its pathway.

reaction | equation | compartment | EC | gene rule | PMID
Oxoglutarate dehydrogenase (dihydrolipoamide S-succinyltransferase) | CoA + S Succinyldihydrolipoamide → Succinyl-CoA + Dihydrolipoamide | cytosol | 2.3.1.61 | WP_089681963.1 or WP_089686095.1 | -
Succinyl-CoA synthetase (ADP-forming) | ATP + CoA + Succinate ⇌ ADP + Phosphate + Succinyl-CoA | cytosol | 6.2.1.5 | WP_089681967.1 and WP_089681969.1 | -
Fumarase | Fumarate + H2O ⇌ L-Malate | cytosol | 4.2.1.2 | WP_089684167.1 or WP_089685384.1 | -
Malate dehydrogenase | L-Malate + NAD+ ⇌ H+ + NADH + Oxaloacetate | cytosol | 1.1.1.37 | WP_089688269.1 | -
Citrate synthase | Acetyl-CoA + H2O + Oxaloacetate → Citrate + CoA + H+ | cytosol | 2.3.3.3 | WP_089681952.1 | -
Aconitase | Citrate ⇌ Isocitrate | cytosol | 4.2.1.3 | WP_089683922.1 or WP_089685488.1 | -
Aconitase (half-reaction B, Isocitrate hydro-lyase) | Cis-Aconitate + H2O ⇌ Isocitrate | cytosol | 4.2.1.3 | WP_089683922.1 or WP_089685488.1 or WP_089688978.1 | -
Isocitrate dehydrogenase (NADP) | Isocitrate + NADP+ ⇌ 2-Oxoglutarate + CO2 + NADPH | cytosol | 1.1.1.42 | WP_089682051.1 | -
2-Oxogluterate dehydrogenase | 2-Oxoglutarate + CoA + NAD+ → CO2 + NADH + Succinyl-CoA | cytosol | 2.3.1.61 | WP_089681961.1 and WP_089681963.1 and WP_089681965.1 | -
Aconitase (half-reaction A, Citrate hydro-lyase) | Citrate ⇌ Cis-Aconitate + H2O | cytosol | 4.2.1.3 | WP_089683922.1 or WP_089685488.1 or WP_089688978.1 | -
Citrate lyase | Citrate → Acetate + Oxaloacetate | cytosol | 4.1.3.6 | WP_089688394.1 | -
Succinate dehydrogenase | FADH2 + Fumarate → FAD + Succinate | cytosol | 1.3.5.1 | WP_089681954.1 and WP_089681956.1 and WP_089681957.1 and WP_089681959.1 | -

Subsystem: Citric Acid Cycle